A KEGG organism pathway
Organism: Halothermothrix orenii (Prokaryotes > Bacteria > Clostridia > Halothermothrix)
The steps and any description are KEGG's general ones. This genome's genes are matched to them by orthology.

Genes
* Hore_06090: type II and III secretion system protein [K02453]
* Hore_18690: type II secretion system protein [K02455]
* Hore_18680: type II secretion system protein G [K02456]
* Hore_18660: prepilin-type N-terminal cleavage/methylation domain protein [K02458]
* Hore_18700: type II secretion system protein E [K02454; EC 7.4.2.8]
* Hore_12260: protein-export membrane protein SecD [K03072]
* Hore_12250: protein-export membrane protein SecF [K03074]
* Hore_01030: preprotein translocase, SecE subunit [K03073]
* Hore_15770: preprotein translocase, SecG subunit [K03075]
* Hore_01360: preprotein translocase, SecY subunit [K03076]
* Hore_12280: preprotein translocase, YajC subunit [K03210]
* Hore_23580: 60 kDa inner membrane insertion protein [K03217]
* Hore_16440: preprotein translocase, SecA subunit [K03070; EC 7.4.2.8]
* Hore_07270: signal recognition particle-docking protein FtsY [K03110]
* Hore_07290: signal recognition particle protein [K03106; EC 3.6.5.4]
* Hore_03820: twin-arginine translocation protein, TatA subunit [K03116]
* Hore_03800: Twin arginine targeting translocation protein, TatC subunit [K03118]

This pathway is Bacterial secretion system - Halothermothrix orenii.
KEGG pathway hor03070
Class: Environmental Information Processing > Membrane transport
